One subsystem of EMBL GEMs Fervidobacterium pennivorans DSM 9078, a genome-scale metabolic model of Fervidobacterium pennivorans DSM 9078: 9 reactions.
The model file names no subsystems; reactions are grouped by the subsystem or pathway that their identifiers have in BiGG, VMH, KEGG or MetaCyc, so a group may be only a fragment of its pathway.

1. FASm220
   3 H+ + (S)-Methylmalonyl-CoA + 2 NADPH + Arachidic acid => CO2 + CoA + H2O + 2 NADP+ + Methyl behenic acid  (cytosol)

2. FASm240
   3 H+ + (S)-Methylmalonyl-CoA + 2 NADPH + Methyl behenic acid => CO2 + CoA + H2O + 2 NADP+ + Dimethyl lignoceric acid  (cytosol)

3. FASm260
   3 H+ + (S)-Methylmalonyl-CoA + 2 NADPH + Dimethyl lignoceric acid => CO2 + CoA + H2O + 2 NADP+ + Tri-methyl hexacosanoate  (cytosol)

4. FASm280
   3 H+ + (S)-Methylmalonyl-CoA + 2 NADPH + Tri-methyl hexacosanoate => CO2 + CoA + H2O + 2 NADP+ + Tetra-methyl octacosanoate  (cytosol)

5. PDIMAS
   2 H+ + 2 Tetra-methyl octacosanoate + Phthiocerol A => 2 H2O + Phthiocerol dimycocerosate A (Mtb)  (cytosol)

6. PREPTHS
   14 H+ + 2 Malonyl-CoA + 2 (S)-Methylmalonyl-CoA + 10 NADPH + Eicosanoyl-ACP (n-C20:0) => 2 CO2 + 4 CoA + 5 H2O + 10 NADP+ + Phthiocerol precursor bound ACP  (cytosol)

7. PREPHACPH
   H2O + Phthiocerol precursor bound ACP => Acyl carrier protein + H+ + Phthiocerol precursor  (cytosol)

8. PHTHDLS
   H+ + Phthiocerol precursor => CO2 + Phthiodolone  (cytosol)

9. PHTHS
   S-Adenosyl-L-methionine + NADPH + Phthiodolone => S-Adenosyl-L-homocysteine + NADP+ + Phthiocerol A  (cytosol)

Subsystem: Membrane Metabolism